# Nutrient uptake > metal homeostasis > iron > regulation > bHLH-IVa-class iron homeostasis regulator

Organism: Zea mays
Source: MapMan bin assignment (PLAZA 5.0)

Genes assigned to this bin (12):
- LOC100194106 (uncharacterized LOC100194106)
- LOC100272590 (uncharacterized LOC100272590)
- LOC100272997 (uncharacterized LOC100272997)
- LOC100281729 (symbiotic ammonium transporter)
- LOC100382434 (uncharacterized LOC100382434)
- LOC103633171 (transcription factor bHLH18)
- LOC103640716 (transcription factor MYC2)
- LOC103641360 (transcription factor MYC2)
- LOC103641669 (transcription factor bHLH18)
- LOC103644400 (transcription factor bHLH18)
- LOC103644524 (transcription factor bHLH18)
- Zm00001eb052210

Identifier: 25.4.2.1.7
Parent bin: Nutrient uptake > metal homeostasis > iron > regulation
